Organism: Pan troglodytes

Ligands in cell-cell communication lists:
1. IL18: listed by ConnectomeDB2025; inferred from the human pair; PMID 25500532

Receptor: IL18RAP